folate polyglutamylation II

Organism: Trifolium pratense
Source: RedcloverCyc enzyme list, placed on PMN pathways by enzyme name (computationally predicted pathway/genome database)

Steps:
1. a tetrahydrofolate + n-1 H2O => 5,6,7,8-tetrahydrofolate + n-1 L-glutamate (EC 3.4.19.9; RXN-3741)
   enzyme: Folatepolyglutamate(n), encoded by TP57577_TGAC_V2_GENE16064
   follows step 2
2. a folylpolyglutamate(n) + L-glutamate + ATP => a folylpolyglutamate(n) + phosphate + ADP (EC 6.3.2.17; RXN-3742)
   enzyme: Tetrahydrofolate synthase, encoded by TP57577_TGAC_V2_GENE19653, TP57577_TGAC_V2_GENE10326, TP57577_TGAC_V2_GENE25838, TP57577_TGAC_V2_GENE40812, TP57577_TGAC_V2_GENE25852

Genes (6): TP57577_TGAC_V2_GENE16064, TP57577_TGAC_V2_GENE19653, TP57577_TGAC_V2_GENE10326, TP57577_TGAC_V2_GENE25838, TP57577_TGAC_V2_GENE40812, TP57577_TGAC_V2_GENE25852

Identifier: PWY-2161B-PMN
Pathway class: Folate Biosynthesis
Linked pathways: tetrahydrofolate biosynthesis II

Summary (from the reference record of this pathway):
General background: Folates represent key compounds involved in one-carbon metabolism including the biosynthesis of methionine, purines, thymidylate and panthotenate [PMID 11337394]. In general, tetrahydrofolates have a γ-linked polyglutamyl tail with up to seven residues linked to the first glutamate which are subject to ongoing synthesis and turnover [PMID 11960743]. The polyglutamyl tail has been discussed as critical pre-condition for enzyme activity; whereas in contrast to that most carriers prefer monoglutamates [PMID 11310973] About the pathway: There are two enzymes involved in this pathway, the folylpolyglutamate synthase that catalyzes the conversion of folates to polyglutamates and the γ-glutamyl hydrolase (also referred to as pteroyl-γ-glutamyl hydrolase that catalyzes the opposite reaction. Both folypolylglutamate synthase and γ-glutamyl hydrolase exist in Arabidopsis as small gene families. Three cDNA's encoded for folylpolyglutamate synthetase activity (FPGS) but did not exhibit any dihydrofolate synthetase activity (DHFS). The FPGS in generating the polyglutamylated isoforms prevent the transport of unconjugated tetrahydrofolates and process their cell-compartment-dependent biosynthesis [PMID 11752472]. The γ-glutamyl hydrolase has been shown to exist in Arabidopsis in a small family of genes that are tandemly arranged on chromosome 1. Two out of those three genes encoding for the hydrolase have been recombinant expressed and partially characterized in E. coli. They differ in terms of their cleavage pattern indicating that they may complement each other in hydrolyzing the polyglutamyl tail in vivo [PMID 15961386]. It is also interesting to notice the finding that folate deglutamylation may occur extracellularly in plants although the physiological meaning remains to be determined [PMID 8912628].
